Pathway: Teichoic acid biosynthesis - Borreliella mayonii
KEGG pathway bmay00552
Organism: Borreliella mayonii (Prokaryotes > Bacteria > Spirochaetota > Borreliella)
Projected from a reference pathway through KEGG orthologs, so not all of it need apply to this organism.
Class: Metabolism > Glycan biosynthesis and metabolism

[Reactions]
di-trans,poly-cis-Undecaprenyl diphosphate => di-trans,poly-cis-Undecaprenyl phosphate. di-trans,poly-cis-Undecaprenyl diphosphate + H2O <=> di-trans,poly-cis-Undecaprenyl phosphate + Orthophosphate (R05627, EC 3.6.1.27). Catalysed by undecaprenyl-diphosphatase: A7X70_01285.
UDP-D-glucose + 1,2-Diacyl-sn-glycerol => alpha-Glc-DAG. UDP-D-glucose + 1,2-Diacyl-sn-glycerol <=> UDP + alpha-Glc-DAG (R12902, EC 2.4.1.337). Catalysed by 1,2-diacylglycerol 3-alpha-glucosyltransferase: A7X70_02255.
